2583452.3 (emmamglass/ProbioticsAndWomensHealth): Glycerophospholipid metabolism
Organism: Amedibacterium intestinale
9 reactions and 9 genes.
The model file names no subsystems; reactions are grouped by the subsystem or pathway that their identifiers have in BiGG, VMH, KEGG or MetaCyc, so a group may be only a fragment of its pathway.
Gene identifiers with a prefix, such as absi:A9CBEGH2_15100, appear to be sequence matches in KEGG and can belong to other species.

reaction | equation | compartment | EC | gene rule | PMID
cardiolipin synthase | 2 Phosphatidylglycerol <-> Glycerol + Cardiolipin | cytosol | 2.7.8.- | absi:A9CBEGH2_15100 or anr:Ana3638_18280 or fcl:A4G17_04440 | -
Glycerophosphodiester phosphodiesterase (Glycerophosphoethanolamine) | Glycerophosphoethanolamine + H2O -> Aminoethanol + H+ + Glycerol-3-phosphate | cytosol | 3.1.4.2, 3.1.4.46 | bcf:bcf_13095 | -
1.1.1.8-RXN | Glycerol-3-phosphate + NAD <-> NADH + H+ + Glycerone-phosphate | cytosol | 1.1.1.8, 1.1.1.94 | aarg:Aargi30884_26830 | -
Glycerol-3-Phosphate Dehydrogenase (Nad(P)+)-(Nadp) | NADP + Glycerol-3-phosphate <-> NADPH + H+ + Glycerone-phosphate | cytosol | 1.1.1.94 | aarg:Aargi30884_26830 | -
CTP:sn-glycerol-3-phosphate cytidylyltransferase | CTP + Glycerol-3-phosphate <-> CDPglycerol + PPi | cytosol | 2.7.7.39 | aarg:Aargi30884_26910 | -
CDPdiacylglycerol:sn-glycerol-3-phosphate 3-phosphatidyltransferase | Glycerol-3-phosphate + CDP-diacylglycerol <-> Phosphatidylglycerophosphate + CMP + H+ | cytosol | 2.7.8.5 | aarg:Aargi30884_07740 | -
Sn-Glycero-3-Phosphocholine Glycerophosphohydrolase | Glycerophosphocholine + H2O -> Choline + H+ + Glycerol-3-phosphate | cytosol | 3.1.4.2, 3.1.4.46 | bcf:bcf_13095 | -
CTP:phosphatidate cytidyltransferase | CTP + 1,2-diacyl-sn-glycerol 3-phosphate <-> CDP-diacylglycerol + PPi | cytosol | 2.7.7.41 | aarg:Aargi30884_06890 | -
Phsophatidyl-L-serine carboxy-lyase | H+ + ps_BS <-> Phosphatidylethanolamine + CO2 | cytosol | 4.1.1.65 | lwl:FHG68_12300 | -

Genes: absi:A9CBEGH2_15100, anr:Ana3638_18280, fcl:A4G17_04440, aarg:Aargi30884_26830, bcf:bcf_13095, aarg:Aargi30884_06890, aarg:Aargi30884_26910, aarg:Aargi30884_07740, lwl:FHG68_12300